Organism: Carpinus fangiana
Source: MapMan bin assignment (PLAZA 5.0)

Phosphatidate (19):
Cfa013535, Cfa018445, Cfa001447, Cfa014524, Cfa016859, Cfa010838, Cfa017237, Cfa012505, Cfa021926, Cfa004976, Cfa020823, Cfa024155, Cfa003910, Cfa020493, Cfa016780, Cfa019311, Cfa009759, Cfa006722, Cfa015938

Diacylglycerol (7):
Cfa004341, Cfa007889, Cfa012762, Cfa015830, Cfa017517, Cfa017518, Cfa024989

Triacylglycerol (11):
Cfa025900, Cfa027253, Cfa015740, Cfa003057, Cfa003033, Cfa024924, Cfa003545, Cfa024946, Cfa021676, Cfa007118, Cfa010103

Phosphatidylethanolamine (13):
Cfa018432, Cfa024311, Cfa016979, Cfa026870, Cfa009733, Cfa009734, Cfa026272, Cfa017995, Cfa005574, Cfa010164, Cfa005564, Cfa023268, Cfa003355

Phosphatidylcholine (11):
Cfa000662, Cfa001880, Cfa001960, Cfa003112, Cfa003601, Cfa010956, Cfa012105, Cfa019662, Cfa021976, Cfa024311, Cfa024599

Phosphatidylserine (1):
Cfa015818

Phosphatidylglycerol (8):
Cfa000113, Cfa001569, Cfa003155, Cfa011170, Cfa012699, Cfa022913, Cfa023890, Cfa027324

Cardiolipin (4):
Cfa000247, Cfa013911, Cfa023453, Cfa027320

Betaine (1):
Cfa026363

MapMan bin: Lipid metabolism > glycerolipid biosynthesis
Identifier: 5.2
Parent bin: Lipid metabolism
Child terms with annotated genes: Lipid metabolism > glycerolipid biosynthesis > phosphatidate (19); Lipid metabolism > glycerolipid biosynthesis > diacylglycerol (7); Lipid metabolism > glycerolipid biosynthesis > triacylglycerol (11); Lipid metabolism > glycerolipid biosynthesis > phosphatidylethanolamine (13); Lipid metabolism > glycerolipid biosynthesis > phosphatidylcholine (11); Lipid metabolism > glycerolipid biosynthesis > phosphatidylserine (1); Lipid metabolism > glycerolipid biosynthesis > phosphatidylglycerol (8); Lipid metabolism > glycerolipid biosynthesis > cardiolipin (4); Lipid metabolism > glycerolipid biosynthesis > betaine lipid (1)
